(R)-pantothenate biosynthesis in Brenneria corticis

Class: Cofactor biosynthesis. Proteins placed by automatic annotation (unreviewed entries).

Sub-pathway: (R)-pantoate from 3-methyl-2-oxobutanoate
Step 1 of 2: 3-methyl-2-oxobutanoate hydroxymethyltransferase (EC 2.1.2.11). Genes: panB (DDT56_19750, A0A2U1TPF5)
  (6R)-5,10-methylene-5,6,7,8-tetrahydrofolate + 3-methyl-2-oxobutanoate + H2O = 2-dehydropantoate + (6S)-5,6,7,8-tetrahydrofolate [RHEA:11824]
Step 2 of 2: 2-dehydropantoate 2-reductase (EC 1.1.1.169). Genes: DDT56_20485 (A0A2U1TNS3), DDT56_03995 (A0A2U1UA68)
  (R)-pantoate + NADP(+) = 2-dehydropantoate + NADPH + H(+) [RHEA:16233]

Sub-pathway: beta-alanine from L-aspartate
Step 1 of 1: aspartate 1-decarboxylase (EC 4.1.1.11). Genes: panD (DDT56_19740, A0A2U1TPJ1)
  L-aspartate + H(+) = beta-alanine + CO2 [RHEA:19497]

Sub-pathway: (R)-pantothenate from (R)-pantoate and beta-alanine
Step 1 of 1: pantoate--beta-alanine ligase (AMP-forming) (EC 6.3.2.1). Genes: panC (DDT56_19745, A0A2U1TPF7)
  (R)-pantoate + beta-alanine + ATP = (R)-pantothenate + AMP + diphosphate + H(+) [RHEA:10912]
